Malonyl-CoA biosynthesis in Pseudofulvimonas gallinarii

Class: Lipid metabolism. Proteins placed by automatic annotation (unreviewed entries).

Sub-pathway: malonyl-CoA from acetyl-CoA
Step 1 of 1: biotin carboxylase (EC 6.3.4.14). Genes: EDC25_11037 (A0A4S3KVF3)
  N(6)-biotinyl-L-lysyl-[protein] + hydrogencarbonate + ATP = N(6)-carboxybiotinyl-L-lysyl-[protein] + ADP + phosphate + H(+) [RHEA:13501]
Step 1 of 1: acetyl-CoA carboxytransferase (EC 2.1.3.15). Genes: accD (EDC25_11376, A0A4R3LDF9), accA (EDC25_10525, A0A4R3LHE9)
  N(6)-carboxybiotinyl-L-lysyl-[protein] + acetyl-CoA = N(6)-biotinyl-L-lysyl-[protein] + malonyl-CoA [RHEA:54728]
